One subsystem of EMBL GEMs Leptospira alexanderi serovar Manhao 3 str L 60, a genome-scale metabolic model of Leptospira alexanderi serovar Manhao 3 str L 60: 3 reactions and 1 gene.
The model file names no subsystems; reactions are grouped by the subsystem or pathway that their identifiers have in BiGG, VMH, KEGG or MetaCyc, so a group may be only a fragment of its pathway.

1. FMN dependent monooxygenase  hexanesulfonate
   O2 + Flavin mononucleotide reduced + Hexanesulfonate → FMN + H+ + H2O + Sulfite + Hexanal  (cytosol)

2. Sulfite reductase  NADPH2, EC 1.8.1.2
   4 H+ + 3 NADPH + Sulfite → 3 H2O + Hydrogen sulfide + 3 NADP+  (cytosol)
   Genes: WP_010577264.1

3. FMN dependent monooxygenase  taurine
   O2 + Taurine + Flavin mononucleotide reduced → FMN + H+ + H2O + Sulfite + Aminoacetaldehyde  (cytosol)

Subsystem: Phosphate and sulfur